A KEGG organism pathway
Organism: Yersinia mollaretii (Prokaryotes > Bacteria > Enterobacteria > Yersinia)
Derived from the reference map by orthology, which does not show that the pathway is active here.

Reaction sequence 1
Step 1: D-Galactose <=> alpha-D-Galactose (R10619, EC 5.1.3.3). Catalysed by aldose 1-epimerase: galM (HRD69_11725).
Step 2: alpha-D-Galactose => alpha-D-Galactose 1-phosphate. ATP + alpha-D-Galactose <=> ADP + alpha-D-Galactose 1-phosphate (R01092, EC 2.7.1.6). Catalysed by galactokinase: galK (HRD69_11730).
Step 3: alpha-D-Galactose 1-phosphate + UDP-glucose <=> UDP-alpha-D-galactose + D-Glucose 1-phosphate. UDP-glucose + alpha-D-Galactose 1-phosphate <=> D-Glucose 1-phosphate + UDP-alpha-D-galactose (R00955, EC 2.7.7.12). Catalysed by UDPglucose--hexose-1-phosphate uridylyltransferase: galT (HRD69_11735).
Step 4: UDP-alpha-D-galactose <=> UDP-glucose. UDP-glucose <=> UDP-alpha-D-galactose (R00291, EC 5.1.3.2). Catalysed by UDP-glucose 4-epimerase: HRD69_10980, galE (HRD69_11740).

Further reactions
* D-Tagatose 6-phosphate <=> D-Tagatose 1,6-bisphosphate. D-Tagatose 6-phosphate + ATP <=> D-Tagatose 1,6-bisphosphate + ADP (R03236, EC 2.7.1.11). Catalysed by 6-phosphofructokinase 1: pfkA (HRD69_04870).
* D-Tagatose 6-phosphate <=> D-Tagatose 1,6-bisphosphate. CTP + D-Tagatose 6-phosphate <=> CDP + D-Tagatose 1,6-bisphosphate (R03237, EC 2.7.1.11). Catalysed by 6-phosphofructokinase 1: pfkA.
* D-Tagatose 6-phosphate <=> D-Tagatose 1,6-bisphosphate. UTP + D-Tagatose 6-phosphate <=> UDP + D-Tagatose 1,6-bisphosphate (R03238, EC 2.7.1.11). Catalysed by 6-phosphofructokinase 1: pfkA.
* D-Tagatose 6-phosphate <=> D-Tagatose 1,6-bisphosphate. ITP + D-Tagatose 6-phosphate <=> IDP + D-Tagatose 1,6-bisphosphate (R03239, EC 2.7.1.11). Catalysed by 6-phosphofructokinase 1: pfkA.
* D-Galactose <=> D-Tagatose (R13545, EC 5.3.1.4). Catalysed by L-arabinose isomerase: araA (HRD69_15510).
* Lactose => alpha-D-Glucose + D-Galactose. Lactose + H2O <=> alpha-D-Glucose + D-Galactose (R01678, EC 3.2.1.23). Catalysed by beta-galactosidase: HRD69_13515.
* alpha-D-Glucose <=> alpha-D-Glucose 6-phosphate. ATP + alpha-D-Glucose <=> ADP + alpha-D-Glucose 6-phosphate (R01786, EC 2.7.1.2). Catalysed by glucokinase: glk (HRD69_19030).
* Galactan => D-Galactose. Galactan + H2O <=> D-Galactose + Galactan (R01105, EC 3.2.1.23). Catalysed by beta-galactosidase: HRD69_13515.
* Sucrose => D-Glucose + D-Fructose. Sucrose + H2O <=> D-Fructose + D-Glucose (R00801, EC 3.2.1.20, 3.2.1.26). Catalysed by alpha-glucosidase: HRD69_00720, malZ (HRD69_10445); beta-fructofuranosidase: HRD69_08515.
* Raffinose => Melibiose. Raffinose + H2O <=> Melibiose + D-Fructose (R02410, EC 3.2.1.26). Catalysed by beta-fructofuranosidase: HRD69_08515.
* Stachyose => D-Gal alpha 1->6D-Gal alpha 1->6D-Glucose. Stachyose + H2O <=> D-Gal alpha 1->6D-Gal alpha 1->6D-Glucose + D-Fructose (R03635, EC 3.2.1.26). Catalysed by beta-fructofuranosidase: HRD69_08515.
* D-Glucose 1-phosphate <=> UDP-glucose. UTP + D-Glucose 1-phosphate <=> Diphosphate + UDP-glucose (R00289, EC 2.7.7.9). Catalysed by UTP--glucose-1-phosphate uridylyltransferase: galU (HRD69_12930), galU (HRD69_12935).
* D-Glucose 1-phosphate <=> alpha-D-Glucose 6-phosphate (R00959, EC 5.4.2.2). Catalysed by phosphoglucomutase: pgm (HRD69_11465).

Name of this pathway: Galactose metabolism - Yersinia mollaretii
KEGG pathway ymo00052
Class: Metabolism > Carbohydrate metabolism

Modules complete in this genome
* Galactose degradation, Leloir pathway, galactose => alpha-D-glucose-1P (M00632)
* UDP-Gal biosynthesis, Gal => UDP-Gal (M00554)
